Alpha-ribazole biosynthesis in Marinomonas aquiplantarum

Class: Nucleoside biosynthesis. Proteins placed by automatic annotation (unreviewed entries).

Sub-pathway: alpha-ribazole from 5,6-dimethylbenzimidazole
Step 1 of 2: nicotinate-nucleotide--dimethylbenzimidazole phosphoribosyltransferase (EC 2.4.2.21). Genes: cobT (DFP76_103379, A0A366D2E8)
  5,6-dimethylbenzimidazole + nicotinate beta-D-ribonucleotide = alpha-ribazole 5'-phosphate + nicotinate + H(+) [RHEA:11196]
